Mycolic acid biosynthesis - Thermobifida alba
KEGG pathway talx00074
Organism: Thermobifida alba (Prokaryotes > Bacteria > Actinomycetota > Thermobifida)
Genes are placed on KEGG's reference pathway by orthology. The organism may not use every step.
Only part of this genome's gene assignments is listed here.
Class: Metabolism > Lipid metabolism

Mycolic acids are alpha-alkyl, beta-hydroxy long-chain fatty acids, which are essential components of the cell walls of mycobacteria and related bacteria such as Nocardia and Rhodococcus. The structures of mycolic acids are composed of a meromycolic chain and an alpha-branch. Functional groups and carbon chain lengths vary depending on the genus, species and strain levels of bacteria. Corynebacteria also synthesize mycolic acids, called corynomycolic acids, which are shorter and less modified than mycobacterial mycolic acids. In mycobacteria, the biosynthetic pathway starts with de novo synthesis and elongation of fatty acids by FAS I and FAS II, respectively. FAS II products undergo further elongation, desaturation and modification to produce meromycolic acids, while carboxylation of very-long-chain acyl-CoA further elongated by FAS I yields carboxyacyl-CoA (alpha-branch). Mycolic beta-ketoester formed by condensation of the activated meromycolic chain and the carboxylated acyl chain, upon reduction, leads to the mature mycolate, TMM (trehalose monomycolate). Mycolyltransferase (Ag85) then catalyzes the transfer of a mycolate from TMM to the cell wall arabinogalactan and to other TMMs to form mAGP and TDM (trehalose dimycolate), respectively.

## Reactions
  Acetyl-CoA => Malonyl-CoA. ATP + Acetyl-CoA + HCO3- <=> ADP + Orthophosphate + Malonyl-CoA (R00742, EC 6.4.1.2). Catalysed by acetyl-CoA/propionyl-CoA/long-chain acyl-CoA carboxylase, biotin carboxylase, biotin carboxyl carrier protein: accC (FOF52_14900).
  Malonyl-CoA + Acyl-carrier protein => Malonyl-[acyl-carrier protein]. Malonyl-CoA + Acyl-carrier protein <=> CoA + Malonyl-[acyl-carrier protein] (R01626, EC 2.3.1.39). Catalysed by [acyl-carrier-protein] S-malonyltransferase: FOF52_09610.
  Long-chain trans-2-enoyl-[acyl-carrier protein] => Long-chain acyl-[acyl-carrier protein]. Long-chain acyl-[acyl-carrier protein] + NAD+ <=> Long-chain trans-2-enoyl-[acyl-carrier protein] + NADH + H+ (R13261, EC 1.3.1.118). Catalysed by meromycolic acid enoyl-[acyl-carrier protein] reductase: fabI (FOF52_08780).
  Very-long-chain trans-2-enoyl-[acyl-carrier protein] => Very-long-chain acyl-[acyl-carrier protein]. Very-long-chain acyl-[acyl-carrier protein] + NAD+ <=> Very-long-chain trans-2-enoyl-[acyl-carrier protein] + NADH + H+ (R13265, EC 1.3.1.118). Catalysed by meromycolic acid enoyl-[acyl-carrier protein] reductase: fabI.
  Ultra-long-chain mono-unsaturated trans-2-enoyl-[acyl-carrier protein] => Ultra-long-chain mono-unsaturated acyl-[acyl-carrier protein]. Ultra-long-chain mono-unsaturated acyl-[acyl-carrier protein] + NAD+ <=> Ultra-long-chain mono-unsaturated trans-2-enoyl-[acyl-carrier protein] + NADH + H+ (R13269, EC 1.3.1.118). Catalysed by meromycolic acid enoyl-[acyl-carrier protein] reductase: fabI.
  Ultra-long-chain di-unsaturated trans-2-enoyl-[acyl-carrier protein] => Ultra-long-chain di-unsaturated acyl-[acyl-carrier protein]. Ultra-long-chain di-unsaturated acyl-[acyl-carrier protein] + NAD+ <=> Ultra-long-chain di-unsaturated trans-2-enoyl-[acyl-carrier protein] + NADH + H+ (R13273, EC 1.3.1.118). Catalysed by meromycolic acid enoyl-[acyl-carrier protein] reductase: fabI.
  Very-long-chain acyl-CoA => Very-long-chain alpha-carboxyacyl-CoA. ATP + Very-long-chain acyl-CoA + HCO3- <=> ADP + Orthophosphate + Very-long-chain alpha-carboxyacyl-CoA (R13256, EC 6.4.1.-). Catalysed by acetyl-CoA/propionyl-CoA/long-chain acyl-CoA carboxylase, biotin carboxylase, biotin carboxyl carrier protein: accC.
